Hyaluronan biosynthesis in Delphinapterus leucas

Class: Glycan biosynthesis. Proteins placed by automatic annotation (unreviewed entries).

Member: hyaluronan synthase (EC 2.4.1.212). Genes: LOC111176792 (A0A2Y9NV24)
  N-acetyl-beta-D-glucosaminyl-(1->4)-[hyaluronan](n) + UDP-alpha-D-glucuronate = [hyaluronan](n+1) + UDP + H(+) [RHEA:12528]
  [hyaluronan](n) + UDP-N-acetyl-alpha-D-glucosamine = N-acetyl-beta-D-glucosaminyl-(1->4)-[hyaluronan](n) + UDP + H(+) [RHEA:20465]
Member: hyaluronan synthase (EC 2.4.1.212). Genes: HAS2 (A0A2Y9LJN0)
  [hyaluronan](n) + UDP-N-acetyl-alpha-D-glucosamine = N-acetyl-beta-D-glucosaminyl-(1->4)-[hyaluronan](n) + UDP + H(+) [RHEA:20465]
  N-acetyl-beta-D-glucosaminyl-(1->4)-[hyaluronan](n) + UDP-alpha-D-glucuronate = [hyaluronan](n+1) + UDP + H(+) [RHEA:12528]
